Organism: Mus musculus (translated from human by orthology)
Modification: ubiquitination

Substrates and sites (the sources may list a subunit or partner of the modifying enzyme):
Stk38l: Lys73 [SIGNOR; PMID 35670107]; Lys119 [SIGNOR; PMID 35670107]

Enzyme: Trim27
Protein name: Zinc finger protein RFP